TRNA-queuosine biosynthesis in Shewanella livingstonensis

Class: tRNA modification. Proteins placed by automatic annotation (unreviewed entries).

Member: preQ1 synthase (EC 1.7.1.13). Genes: queF (EGC82_07880, A0A3G8LVK2)
  7-aminomethyl-7-carbaguanine + 2 NADP(+) = 7-cyano-7-carbaguanine + 2 NADPH + 3 H(+) [RHEA:13409]
Member: tRNA-guanosine(34) preQ1 transglycosylase (EC 2.4.2.29). Genes: tgt (EGC82_15340, A0A3G8LZ32)
  7-aminomethyl-7-carbaguanine + guanosine(34) in tRNA = 7-aminomethyl-7-carbaguanosine(34) in tRNA + guanine [RHEA:24104]
Member: S-adenosylmethionine:tRNA ribosyltransferase-isomerase (EC 2.4.99.17). Genes: queA (EGC82_15345, A0A3G8LWM3)
  7-aminomethyl-7-carbaguanosine(34) in tRNA + S-adenosyl-L-methionine = epoxyqueuosine(34) in tRNA + adenine + L-methionine + 2 H(+) [RHEA:32155]
Member: epoxyqueuosine reductase (EC 1.17.99.6). Genes: queG (EGC82_05810, A0A3G8LS03)
  epoxyqueuosine(34) in tRNA + AH2 = queuosine(34) in tRNA + A + H2O [RHEA:32159]
